Organism: Salvia bowleyana
Source: MapMan bin assignment (PLAZA 5.0)

Genes assigned to this bin (1):
- SalBow8G4829

MapMan bin: RNA processing > mRNA silencing > miRNA pathway > miRNA nuclear export factor (HASTY)
Identifier: 16.9.2.5
Parent bin: RNA processing > mRNA silencing > miRNA pathway
